Organism: Ramlibacter pinisoli. Proteins placed by automatic annotation (unreviewed entries).

Sub-pathway: 2,5-dioxopentanoate from D-glucarate
Step 1 of 2: glucarate dehydratase (EC 4.2.1.40). Genes: gudD (GON04_18175, A0A6N8IZC3)
  D-glucarate = 5-dehydro-4-deoxy-D-glucarate + H2O [RHEA:14573]
Step 2 of 2: 5-dehydro-4-deoxyglucarate dehydratase (EC 4.2.1.41). Genes: kdgD (GON04_18190, A0A6N8IZG1)
  5-dehydro-4-deoxy-D-glucarate + H(+) = 2,5-dioxopentanoate + CO2 + H2O [RHEA:24608]

Pathway: D-glucarate degradation (carbohydrate acid metabolism) in Ramlibacter pinisoli.
